UMP biosynthesis via salvage pathway in Corynebacterium timonense

Class: Pyrimidine metabolism. Proteins placed by automatic annotation (unreviewed entries).

Sub-pathway: UMP from uracil
Step 1 of 1: uracil phosphoribosyltransferase (EC 2.4.2.9). Genes: upp (SAMN04488539_1672, A0A1H1S663)
  UMP + diphosphate = 5-phospho-alpha-D-ribose 1-diphosphate + uracil [RHEA:13017]
